# RNA processing > RNA homeostasis > Exosome complex

Organism: Oryza sativa Japonica Group
Source: MapMan bin assignment (MapMan store resource 541)

RNA processing > RNA homeostasis > Exosome complex > EXO9 core complex (11):
- LOC4324917 (uncharacterized LOC4324917)
- LOC4327851 (uncharacterized LOC4327851)
- LOC4329627 (exosome complex component RRP45A)
- LOC4331133 (exosome complex component csl4)
- LOC4334824 (exosome complex exonuclease RRP46 homolog)
- LOC4336421 (exosome complex component RRP4 homolog)
- LOC4344519 (exosome complex component RRP41-like)
- LOC4346519 (exosome complex component RRP41 homolog)
- LOC4350355 (uncharacterized LOC4350355)
- LOC4352037 (uncharacterized LOC4352037)
- LOC9269241 (exosome complex component RRP41-like)

RNA processing > RNA homeostasis > Exosome complex > associated co-factor activities (18):
LOC4351059 LOC4325197 LOC4349924 LOC4341610 LOC4326095 LOC4325901 LOC9268439 LOC4341097 LOC107275761 LOC4337409 LOC4331677 LOC4328375 LOC4331494 LOC107277261 LOC4338860 LOC9266451 LOC9270208 LOC4336848

Identifier: 16.4.2
Parent bin: RNA processing > RNA homeostasis
Child terms with annotated genes: RNA processing > RNA homeostasis > Exosome complex > EXO9 core complex (11); RNA processing > RNA homeostasis > Exosome complex > associated co-factor activities (18)
